A KEGG organism pathway
Organism: Leptolyngbya boryana (Prokaryotes > Bacteria > Cyanobacteriota > Leptolyngbya)
Derived from the reference map by orthology, which does not show that the pathway is active here.

Reaction sequence 1:
1) D-Glyceraldehyde 3-phosphate + Pyruvate <=> 1-Deoxy-D-xylulose 5-phosphate. Pyruvate + D-Glyceraldehyde 3-phosphate <=> 1-Deoxy-D-xylulose 5-phosphate + CO2 (R05636, EC 2.2.1.7). Catalysed by 1-deoxy-D-xylulose-5-phosphate synthase: LBWT_15480.
2) 1-Deoxy-D-xylulose 5-phosphate => 2-C-Methyl-D-erythritol 4-phosphate. 2-C-Methyl-D-erythritol 4-phosphate + NADP+ <=> 1-Deoxy-D-xylulose 5-phosphate + NADPH + H+ (R05688, EC 1.1.1.267). Catalysed by 1-deoxy-D-xylulose-5-phosphate reductoisomerase: LBWT_17710.
3) 2-C-Methyl-D-erythritol 4-phosphate => 4-(Cytidine 5'-diphospho)-2-C-methyl-D-erythritol. 2-C-Methyl-D-erythritol 4-phosphate + CTP <=> 4-(Cytidine 5'-diphospho)-2-C-methyl-D-erythritol + Diphosphate (R05633, EC 2.7.7.60). Catalysed by 2-C-methyl-D-erythritol 4-phosphate cytidylyltransferase: LBWT_1550.
4) 4-(Cytidine 5'-diphospho)-2-C-methyl-D-erythritol => 2-Phospho-4-(cytidine 5'-diphospho)-2-C-methyl-D-erythritol. 4-(Cytidine 5'-diphospho)-2-C-methyl-D-erythritol + ATP <=> 2-Phospho-4-(cytidine 5'-diphospho)-2-C-methyl-D-erythritol + ADP (R05634, EC 2.7.1.148). Catalysed by 4-diphosphocytidyl-2-C-methyl-D-erythritol kinase: LBWT_47970.
5) 2-Phospho-4-(cytidine 5'-diphospho)-2-C-methyl-D-erythritol => 2-C-Methyl-D-erythritol 2,4-cyclodiphosphate. 2-Phospho-4-(cytidine 5'-diphospho)-2-C-methyl-D-erythritol <=> 2-C-Methyl-D-erythritol 2,4-cyclodiphosphate + CMP (R05637, EC 4.6.1.12). Catalysed by 2-C-methyl-D-erythritol 2,4-cyclodiphosphate synthase: LBWT_32760.
6) 2-C-Methyl-D-erythritol 2,4-cyclodiphosphate => 1-Hydroxy-2-methyl-2-butenyl 4-diphosphate. 2-C-Methyl-D-erythritol 2,4-cyclodiphosphate + 2 Reduced ferredoxin <=> 1-Hydroxy-2-methyl-2-butenyl 4-diphosphate + H2O + 2 Oxidized ferredoxin (R08689, EC 1.17.7.1). Catalysed by (E)-4-hydroxy-3-methylbut-2-enyl-diphosphate synthase: LBWT_50880. Alternatively: 1-Hydroxy-2-methyl-2-butenyl 4-diphosphate + H2O + Oxidized flavodoxin <=> 2-C-Methyl-D-erythritol 2,4-cyclodiphosphate + Reduced flavodoxin (R10859, EC 1.17.7.3). Catalysed by (E)-4-hydroxy-3-methylbut-2-enyl-diphosphate synthase: LBWT_50880.
7) 1-Hydroxy-2-methyl-2-butenyl 4-diphosphate => Isopentenyl diphosphate. 1-Hydroxy-2-methyl-2-butenyl 4-diphosphate + 2 Reduced ferredoxin + 2 H+ <=> Isopentenyl diphosphate + 2 Oxidized ferredoxin + H2O (R05884, EC 1.17.7.4). Catalysed by 4-hydroxy-3-methylbut-2-en-1-yl diphosphate reductase: LBWT_4950.
8) Isopentenyl diphosphate <=> Dimethylallyl diphosphate (R01123, EC 5.3.3.2). Catalysed by isopentenyl-diphosphate Delta-isomerase: LBWT_29470.

Reaction sequence 2:
1) Dimethylallyl diphosphate + Isopentenyl diphosphate => Geranyl diphosphate. Dimethylallyl diphosphate + Isopentenyl diphosphate <=> Diphosphate + Geranyl diphosphate (R01658, EC 2.5.1.1). Catalysed by geranylgeranyl diphosphate synthase, type II: LBWT_29560.
2) Geranyl diphosphate + Isopentenyl diphosphate => trans,trans-Farnesyl diphosphate. Geranyl diphosphate + Isopentenyl diphosphate <=> Diphosphate + trans,trans-Farnesyl diphosphate (R02003, EC 2.5.1.10). Catalysed by geranylgeranyl diphosphate synthase, type II: LBWT_29560.
3) trans,trans-Farnesyl diphosphate + Isopentenyl diphosphate => Geranylgeranyl diphosphate. trans,trans-Farnesyl diphosphate + Isopentenyl diphosphate <=> Diphosphate + Geranylgeranyl diphosphate (R02061, EC 2.5.1.29). Catalysed by geranylgeranyl diphosphate synthase, type II: LBWT_29560.

Further reactions:
  trans-Anhydromevalonate 5-phosphate => Isopentenyl phosphate. trans-Anhydromevalonate 5-phosphate <=> Isopentenyl phosphate + CO2 (R12895, EC 4.1.1.126). Catalysed by flavin prenyltransferase: LBWT_33960.
  1-Hydroxy-2-methyl-2-butenyl 4-diphosphate => Dimethylallyl diphosphate. Dimethylallyl diphosphate + 2 Oxidized ferredoxin + H2O <=> 1-Hydroxy-2-methyl-2-butenyl 4-diphosphate + 2 Reduced ferredoxin + 2 H+ (R08210, EC 1.17.7.4). Catalysed by 4-hydroxy-3-methylbut-2-en-1-yl diphosphate reductase: LBWT_4950.
  Geranyl diphosphate => all-trans-Nonaprenyl diphosphate. Geranyl diphosphate + 7 Isopentenyl diphosphate <=> all-trans-Nonaprenyl diphosphate + 7 Diphosphate (R09250, EC 2.5.1.84). Catalysed by all-trans-nonaprenyl-diphosphate synthase: LBWT_24310.
  trans,trans-Farnesyl diphosphate => di-trans,poly-cis-Undecaprenyl diphosphate. trans,trans-Farnesyl diphosphate + 8 Isopentenyl diphosphate <=> di-trans,poly-cis-Undecaprenyl diphosphate + 8 Diphosphate (R06447, EC 2.5.1.31). Catalysed by undecaprenyl diphosphate synthase: LBWT_10240, LBWT_22400.
  Geranylgeranyl diphosphate => Phytyl diphosphate. Geranylgeranyl diphosphate + 3 H+ + 3 NADPH <=> Phytyl diphosphate + 3 NADP+ (R02063, EC 1.3.1.83). Catalysed by geranylgeranyl diphosphate/geranylgeranyl-bacteriochlorophyllide a reductase: LBWT_24580.
  Geranylgeranyl diphosphate => all-trans-Nonaprenyl diphosphate. Geranylgeranyl diphosphate + 5 Isopentenyl diphosphate <=> all-trans-Nonaprenyl diphosphate + 5 Diphosphate (R09251, EC 2.5.1.85). Catalysed by all-trans-nonaprenyl-diphosphate synthase: LBWT_24310.

Name of this pathway: Terpenoid backbone biosynthesis - Leptolyngbya boryana
KEGG pathway lbo00900
Class: Metabolism > Metabolism of terpenoids and polyketides

Modules complete in this genome:
  C10-C20 isoprenoid biosynthesis, bacteria (M00364)
  C5 isoprenoid biosynthesis, non-mevalonate pathway (M00096)
